Organism: Vaccinium macrocarpon
Source: MapMan bin assignment (PLAZA 5.0)

Genes assigned to this bin (2):
- vmacro10616
- vmacro12220

MapMan bin: Lipid metabolism > glycerolipid biosynthesis > phosphatidylserine > base-exchange pathway > base-exchange-type phosphatidylserine synthase
Identifier: 5.2.6.1.1
Parent bin: Lipid metabolism > glycerolipid biosynthesis > phosphatidylserine > base-exchange pathway
